Valine, leucine and isoleucine biosynthesis in Edwardsiella ictaluri 93-146
Subsystem of KBase model GCF_000022885.2, a genome-scale metabolic model of Edwardsiella ictaluri 93-146. It holds 9 reactions and 9 genes.
The model file names no subsystems; reactions are grouped by the subsystem or pathway that their identifiers have in BiGG, VMH, KEGG or MetaCyc, so a group may be only a fragment of its pathway.

reaction | equation | compartment | EC | gene rule | PMID
rxn03436_c0: (S)-2-Aceto-2-hydroxybutanoate:NADP+ oxidoreductase (isomerizing) | 2-Aceto-2-hydroxybutanoate <=> (R)-3-Hydroxy-3-methyl-2-oxopentanoate | cytosol | 1.1.1.86, 5.4.99.3 | NT01EI_RS00345 | -
rxn03435_c0: (R)-2,3-Dihydroxy-3-methylpentanoate:NADP+ oxidoreductase (isomerizing) | NADP + 2,3-Dihydroxy-3-methylvalerate <=> NADPH + H+ + (R)-3-Hydroxy-3-methyl-2-oxopentanoate | cytosol | 1.1.1.86 | NT01EI_RS00345 | -
rxn00904_c0: L-Valine:pyruvate aminotransferase | Pyruvate + L-Valine <=> L-Alanine + 3-Methyl-2-oxobutanoate | cytosol | 2.6.1.66 | NT01EI_RS00050 | -
rxn00902_c0: acetyl-CoA:3-methyl-2-oxobutanoate C-acetyltransferase (thioester-hydrolysing, carboxymethyl-forming) | H2O + Acetyl-CoA + 3-Methyl-2-oxobutanoate => CoA + H+ + 2-Isopropylmalate | cytosol | 2.3.3.13, 4.1.3.12 | NT01EI_RS03200 | -
rxn02789_c0: 2-Isopropylmalate hydro-lyase | 2-Isopropylmalate <=> H2O + 2-Isopropylmaleate | cytosol | 4.2.1.33 | (NT01EI_RS03185 and NT01EI_RS09485) or (NT01EI_RS09480 and NT01EI_RS03190) or (NT01EI_RS09480 and NT01EI_RS03185 and NT01EI_RS03190 and NT01EI_RS09485) | -
rxn02811_c0: 3-Isopropylmalate hydro-lyase | 3-Isopropylmalate <=> H2O + 2-Isopropylmaleate | cytosol | 4.2.1.33 | (NT01EI_RS03185 and NT01EI_RS09485) or (NT01EI_RS03190 and NT01EI_RS09480) or (NT01EI_RS03185 and NT01EI_RS03190 and NT01EI_RS09480 and NT01EI_RS09485) | -
rxn03062_c0: 3-Isopropylmalate:NAD+ oxidoreductase | NAD + 3-Isopropylmalate <=> NADH + H+ + 2-isopropyl-3-oxosuccinate | cytosol | 1.1.1.85 | NT01EI_RS03195 | -
rxn03437_c0: (R)-2,3-Dihydroxy-3-methylpentanoate hydro-lyase | 2,3-Dihydroxy-3-methylvalerate => H2O + 3MOP | cytosol | 4.2.1.9 | NT01EI_RS00330 | -
rxn03068_c0: (R)-2,3-Dihydroxy-3-methylbutanoate:NADP+ oxidoreductase (isomerizing) | NADP + 2,3-Dihydroxy-isovalerate <=> NADPH + H+ + 2-Oxo-3-hydroxyisovalerate | cytosol | 1.1.1.86 | NT01EI_RS00345 | -